A KEGG organism pathway
Organism: Bradyrhizobium commune (Prokaryotes > Bacteria > Alphaproteobacteria > Bradyrhizobium)
Projected from a reference pathway through KEGG orthologs, so not all of it need apply to this organism.

Reaction sequence 1:
1. Uroporphyrinogen III => Precorrin 2. 2 S-Adenosyl-L-methionine + Uroporphyrinogen III <=> 2 S-Adenosyl-L-homocysteine + Precorrin 2 (R03194, EC 2.1.1.107). Catalysed by uroporphyrin-III C-methyltransferase / precorrin-2 dehydrogenase / sirohydrochlorin ferrochelatase: cobA (IC761_05410); uroporphyrin-III C-methyltransferase: cobA (IC761_23195).
2. Precorrin 2 => Precorrin 3A. S-Adenosyl-L-methionine + Precorrin 2 <=> S-Adenosyl-L-homocysteine + Precorrin 3A + H+ (R03948, EC 2.1.1.130). Catalysed by precorrin-2/cobalt-factor-2 C20-methyltransferase: IC761_23230.
3. Precorrin 3A => Precorrin 3B. Precorrin 3A + Oxygen + NADH + H+ <=> Precorrin 3B + NAD+ + H2O (R05217, EC 1.14.13.83). Catalysed by precorrin-3B synthase: cobG (IC761_23240).
4. Precorrin 3B => Precorrin 4. S-Adenosyl-L-methionine + Precorrin 3B <=> S-Adenosyl-L-homocysteine + Precorrin 4 (R05180, EC 2.1.1.131). Catalysed by precorrin-3B C17-methyltransferase / cobalt-factor III methyltransferase: cobJ (IC761_23225).
5. Precorrin 4 => Precorrin 5. S-Adenosyl-L-methionine + Precorrin 4 <=> S-Adenosyl-L-homocysteine + Precorrin 5 (R05181, EC 2.1.1.133). Catalysed by precorrin-4/cobalt-precorrin-4 C11-methyltransferase: cobM (IC761_23205).
6. Precorrin 5 => Precorrin 6X. Precorrin 6X + Acetate + S-Adenosyl-L-homocysteine <=> Precorrin 5 + S-Adenosyl-L-methionine + H2O (R05219, EC 2.1.1.152). Catalysed by precorrin-6A synthase: cobF (IC761_23190).
7. Precorrin 6X => Precorrin 6Y. Precorrin 6Y + NADP+ <=> Precorrin 6X + NADPH + H+ (R05150, EC 1.3.1.54). Catalysed by precorrin-6A/cobalt-precorrin-6A reductase: IC761_23220.
8. Precorrin 6Y => Precorrin 8X. 2 S-Adenosyl-L-methionine + Precorrin 6Y <=> 2 S-Adenosyl-L-homocysteine + Precorrin 8X + CO2 (R05149, EC 2.1.1.132). Catalysed by precorrin-6B C5,15-methyltransferase / cobalt-precorrin-6B C5,C15-methyltransferase: cbiE (IC761_23215).
9. Precorrin 8X <=> Hydrogenobyrinate (R05177, EC 5.4.99.61). Catalysed by precorrin-8X/cobalt-precorrin-8 methylmutase: IC761_23235.
10. Hydrogenobyrinate => Hydrogenobyrinate a,c diamide. Hydrogenobyrinate + 2 L-Glutamine + 2 ATP + 2 H2O <=> Hydrogenobyrinate a,c diamide + 2 Orthophosphate + 2 L-Glutamate + 2 ADP (R05224, EC 6.3.5.9). Catalysed by cobyrinic acid a,c-diamide synthase: IC761_23200.
11. Hydrogenobyrinate a,c diamide => Cob(II)yrinate a,c diamide. Hydrogenobyrinate a,c diamide + Cobalt ion + ATP + H2O <=> Cob(II)yrinate a,c diamide + Orthophosphate + ADP + H+ (R05227, EC 6.6.1.2). Catalysed by cobaltochelatase CobN: cobN (IC761_23245); cobaltochelatase CobS: cobS (IC761_03065); cobaltochelatase CobT: cobT (IC761_03070).

Reaction sequence 2:
1. Cob(II)yrinate a,c diamide => Adenosyl cobyrinate a,c diamide. 2 ATP + 2 Cob(II)yrinate a,c diamide + [Reduced NADPH---hemoprotein reductase] <=> 2 Triphosphate + 2 Adenosyl cobyrinate a,c diamide + [Oxidized NADPH---hemoprotein reductase] (R12184, EC 2.5.1.17). Catalysed by cob(I)alamin adenosyltransferase: IC761_33070; cob(I)alamin adenosyltransferase: cobO (IC761_23260).
2. Adenosyl cobyrinate a,c diamide => Adenosyl cobyrinate hexaamide. Adenosyl cobyrinate a,c diamide + 4 L-Glutamine + 4 ATP + 4 H2O <=> Adenosyl cobyrinate hexaamide + 4 L-Glutamate + 4 Orthophosphate + 4 ADP (R05225, EC 6.3.5.10). Catalysed by adenosylcobyric acid synthase: IC761_23265.
3. Adenosyl cobyrinate hexaamide => Adenosyl cobinamide. ATP + Adenosyl cobyrinate hexaamide + (R)-1-Aminopropan-2-ol <=> ADP + Orthophosphate + Adenosyl cobinamide (R07302, EC 6.3.1.10). Catalysed by cobalamin biosynthesis protein CobC: IC761_23270; adenosylcobinamide-phosphate synthase: cobD (IC761_23275).
4. Adenosyl cobinamide => Adenosyl cobinamide phosphate. Adenosyl cobinamide + ATP <=> Adenosyl cobinamide phosphate + ADP (R05221, EC 2.7.1.156). Catalysed by adenosylcobinamide kinase / adenosylcobinamide-phosphate guanylyltransferase: cobU (IC761_23280). Alternatively: Adenosyl cobinamide + GTP <=> Adenosyl cobinamide phosphate + GDP (R06558, EC 2.7.1.156). Catalysed by adenosylcobinamide kinase / adenosylcobinamide-phosphate guanylyltransferase: cobU.
- Alternative to steps 3-4: Adenosyl cobyrinate hexaamide => Adenosyl cobinamide phosphate. Adenosyl cobyrinate hexaamide + D-1-Aminopropan-2-ol O-phosphate + ATP <=> Adenosyl cobinamide phosphate + ADP + Orthophosphate (R06529, EC 6.3.1.10). Catalysed by cobalamin biosynthesis protein CobC: IC761_23270; adenosylcobinamide-phosphate synthase: cobD.
5. Adenosyl cobinamide phosphate => Adenosine-GDP-cobinamide. Adenosyl cobinamide phosphate + GTP <=> Adenosine-GDP-cobinamide + Diphosphate (R05222, EC 2.7.7.62). Catalysed by adenosylcobinamide kinase / adenosylcobinamide-phosphate guanylyltransferase: cobU.
6. New starting compound: Dimethylbenzimidazole => N1-(5-Phospho-alpha-D-ribosyl)-5,6-dimethylbenzimidazole. Nicotinate D-ribonucleotide + Dimethylbenzimidazole <=> Nicotinate + N1-(5-Phospho-alpha-D-ribosyl)-5,6-dimethylbenzimidazole + H+ (R04148, EC 2.4.2.21). Catalysed by nicotinate-nucleotide--dimethylbenzimidazole phosphoribosyltransferase: cobT (IC761_23185).
7. N1-(5-Phospho-alpha-D-ribosyl)-5,6-dimethylbenzimidazole => alpha-Ribazole. N1-(5-Phospho-alpha-D-ribosyl)-5,6-dimethylbenzimidazole + H2O <=> alpha-Ribazole + Orthophosphate (R04594, EC 3.1.3.73). Catalysed by alpha-ribazole phosphatase: IC761_23180, IC761_14425.
8. Adenosine-GDP-cobinamide + alpha-Ribazole => Cobamide coenzyme. Cobamide coenzyme + GMP <=> Adenosine-GDP-cobinamide + alpha-Ribazole (R05223, EC 2.7.8.26). Catalysed by adenosylcobinamide-GDP ribazoletransferase: cobS (IC761_23285).

Reaction sequence 3 (genes listed for only part of it):
1. Uroporphyrinogen III => Precorrin 2. Reaction R03194 (cobA), as in step 1 of reaction sequence 1.
2. Precorrin 2 => Sirohydrochlorin. Precorrin 2 + NAD+ <=> Sirohydrochlorin + NADH + H+ (R03947, EC 1.3.1.76). Catalysed by uroporphyrin-III C-methyltransferase / precorrin-2 dehydrogenase / sirohydrochlorin ferrochelatase: cobA.
3. Sirohydrochlorin => Cobalt-sirohydrochlorin. Reaction R05807. No gene is listed for this step.
4. Cobalt-sirohydrochlorin => Cobalt-factor III. Cobalt-sirohydrochlorin + S-Adenosyl-L-methionine <=> Cobalt-factor III + S-Adenosyl-L-homocysteine (R05808, EC 2.1.1.151). Catalysed by precorrin-2/cobalt-factor-2 C20-methyltransferase: IC761_23230.
5. Cobalt-factor III => Cobalt-precorrin 4. S-Adenosyl-L-methionine + Cobalt-factor III + Reduced acceptor <=> S-Adenosyl-L-homocysteine + Cobalt-precorrin 4 + Acceptor (R11580, EC 2.1.1.272). Catalysed by precorrin-3B C17-methyltransferase / cobalt-factor III methyltransferase: cobJ.
6. Cobalt-precorrin 4 => Cobalt-precorrin 5A. Cobalt-precorrin 4 + S-Adenosyl-L-methionine <=> Cobalt-precorrin 5A + S-Adenosyl-L-homocysteine (R05810, EC 2.1.1.271). Catalysed by precorrin-4/cobalt-precorrin-4 C11-methyltransferase: cobM.
7. Cobalt-precorrin 5A => Cobalt-precorrin 5B. Cobalt-precorrin 5A + H2O <=> Cobalt-precorrin 5B + Acetaldehyde (R07772, EC 3.7.1.12). Catalysed by cobalt-precorrin 5A hydrolase: IC761_23210.
8. Cobalt-precorrin 5B => Cobalt-precorrin 6. Reaction R07773. No gene is listed for this step.
9. Cobalt-precorrin 6 => Cobalt-dihydro-precorrin 6. Cobalt-precorrin 6 + NADH + H+ <=> Cobalt-dihydro-precorrin 6 + NAD+ (R05812, EC 1.3.1.106). Catalysed by precorrin-6A/cobalt-precorrin-6A reductase: IC761_23220.
10. Cobalt-dihydro-precorrin 6 => Cobalt-precorrin 7. Cobalt-dihydro-precorrin 6 + S-Adenosyl-L-methionine <=> Cobalt-precorrin 7 + S-Adenosyl-L-homocysteine + CO2 (R07774, EC 2.1.1.196). Catalysed by precorrin-6B C5,15-methyltransferase / cobalt-precorrin-6B C5,C15-methyltransferase: cbiE.
11. Cobalt-precorrin 7 => Cobalt-precorrin 8. Cobalt-precorrin 7 + S-Adenosyl-L-methionine <=> Cobalt-precorrin 8 + S-Adenosyl-L-homocysteine (R07775, EC 2.1.1.289). Catalysed by precorrin-6B C5,15-methyltransferase / cobalt-precorrin-6B C5,C15-methyltransferase: cbiE.
12. Cobalt-precorrin 8 <=> Cobyrinate (R05814, EC 5.4.99.60). Catalysed by precorrin-8X/cobalt-precorrin-8 methylmutase: IC761_23235.
13. Cobyrinate => Cob(II)yrinate a,c diamide. Cobyrinate + 2 L-Glutamine + 2 ATP + 2 H2O <=> Cob(II)yrinate a,c diamide + 2 L-Glutamate + 2 ADP + 2 Orthophosphate (R05815, EC 6.3.5.11). Catalysed by cobyrinic acid a,c-diamide synthase: IC761_23200.

Reaction sequence 4 (genes listed for only part of it):
1. L-Glutamate => L-Glutamyl-tRNA(Glu). tRNA(Glu) + L-Glutamate + ATP <=> L-Glutamyl-tRNA(Glu) + Diphosphate + AMP (R05578, EC 6.1.1.17). Catalysed by glutamyl-tRNA synthetase: IC761_16930.
2. L-Glutamyl-tRNA(Glu) => (S)-4-Amino-5-oxopentanoate. Reaction R04109. No gene is listed for this step.
3. (S)-4-Amino-5-oxopentanoate => 5-Aminolevulinate. 5-Aminolevulinate <=> (S)-4-Amino-5-oxopentanoate (R02272, EC 5.4.3.8). Catalysed by glutamate-1-semialdehyde 2,1-aminomutase: IC761_08805, IC761_22675.
4. 5-Aminolevulinate => Porphobilinogen. 2 5-Aminolevulinate <=> Porphobilinogen + 2 H2O (R00036, EC 4.2.1.24). Catalysed by porphobilinogen synthase: hemB (IC761_16090).
5. Porphobilinogen => Hydroxymethylbilane. 4 Porphobilinogen + H2O <=> Hydroxymethylbilane + 4 Ammonia (R00084, EC 2.5.1.61). Catalysed by hydroxymethylbilane synthase: hemC (IC761_27355).
6. Hydroxymethylbilane => Uroporphyrinogen III. Hydroxymethylbilane <=> Uroporphyrinogen III + H2O (R03165, EC 4.2.1.75). Catalysed by uroporphyrinogen-III synthase: IC761_01330, IC761_11855.
7. Uroporphyrinogen III => Coproporphyrinogen III. Uroporphyrinogen III <=> Coproporphyrinogen III + 4 CO2 (R03197, EC 4.1.1.37). Catalysed by uroporphyrinogen decarboxylase: IC761_27330.
8. Coproporphyrinogen III => Protoporphyrinogen IX. Coproporphyrinogen III + Oxygen <=> Protoporphyrinogen IX + 2 CO2 + 2 H2O (R03220, EC 1.3.3.3). Catalysed by coproporphyrinogen III oxidase: hemF (IC761_26865). Alternatively: Coproporphyrinogen III + 2 S-Adenosyl-L-methionine <=> Protoporphyrinogen IX + 2 CO2 + 2 L-Methionine + 2 5'-Deoxyadenosine (R06895, EC 1.3.98.3). Catalysed by oxygen-independent coproporphyrinogen III oxidase: hemN (IC761_06420).
9. Protoporphyrinogen IX => Protoporphyrin. Protoporphyrinogen IX + 3 Acceptor <=> Protoporphyrin + 3 Reduced acceptor (R12605, EC 1.3.99.-). Catalysed by protoporphyrinogen IX oxidase: hemJ (IC761_01010).
10. Protoporphyrin => Heme. Protoporphyrin + Fe2+ <=> Heme + 2 H+ (R00310, EC 4.98.1.1). Catalysed by protoporphyrin/coproporphyrin ferrochelatase: IC761_32555.

Further reactions:
- Coproporphyrin III => Fe-coproporphyrin III. Fe-coproporphyrin III + 2 H+ <=> Coproporphyrin III + Fe2+ (R11329, EC 4.99.1.9). Catalysed by protoporphyrin/coproporphyrin ferrochelatase: IC761_32555.
- Glycine => 5-Aminolevulinate. Succinyl-CoA + Glycine <=> 5-Aminolevulinate + CoA + CO2 (R00830, EC 2.3.1.37). Catalysed by 5-aminolevulinate synthase: hemA (IC761_33955), hemA (IC761_19220).
- Sirohydrochlorin => Siroheme. Siroheme + 2 H+ <=> Fe2+ + Sirohydrochlorin (R02864, EC 4.99.1.4). Catalysed by uroporphyrin-III C-methyltransferase / precorrin-2 dehydrogenase / sirohydrochlorin ferrochelatase: cobA.
- Cob(II)yrinate a,c diamide => Cob(I)yrinate a,c diamide. 2 Cob(II)yrinate a,c diamide + Reduced FMN <=> 2 Cob(I)yrinate a,c diamide + FMN + 2 H+ (R05218, EC 1.16.8.-). Catalysed by cob(II)yrinic acid a,c-diamide reductase: IC761_29285.
- Cob(I)yrinate a,c diamide => Adenosyl cobyrinate a,c diamide. Cob(I)yrinate a,c diamide + ATP <=> Adenosyl cobyrinate a,c diamide + Triphosphate (R05220, EC 2.5.1.17). Catalysed by cob(I)alamin adenosyltransferase: IC761_33070; cob(I)alamin adenosyltransferase: cobO.
- Uroporphyrinogen I => Coproporphyrinogen I. Uroporphyrinogen I <=> Coproporphyrinogen I + 4 CO2 (R04972, EC 4.1.1.37). Catalysed by uroporphyrinogen decarboxylase: IC761_27330.
- Fe2+ => Fe3+. Oxygen + 4 Fe2+ + 4 H+ <=> 4 Fe3+ + 2 H2O (R00078, EC 1.16.3.1). Catalysed by bacterioferritin: bfr (IC761_08550).
- Heme => Heme O. Heme + H2O + trans,trans-Farnesyl diphosphate <=> Heme O + Diphosphate (R07411, EC 2.5.1.141). Catalysed by heme o synthase: IC761_34070, IC761_09925.
- Heme O => Heme A. Heme O + H2O + 2 Acceptor <=> Heme A + 2 Reduced acceptor (R07412, EC 1.17.99.9). Catalysed by heme a synthase: IC761_16325.
- Heme => Biliverdin-IX-delta + Fe2+. Heme + 3 Reduced acceptor + 3 Oxygen <=> Biliverdin-IX-delta + CO + Fe2+ + 3 Acceptor + 3 H2O (R11816, EC 1.14.99.58). Catalysed by heme oxygenase (biliverdin-IX-beta and delta-forming): IC761_03915.
- Heme => Biliverdin-IX-beta + Fe2+. Heme + 3 Reduced acceptor + 3 Oxygen <=> Biliverdin-IX-beta + CO + Fe2+ + 3 Acceptor + 3 H2O (R11817, EC 1.14.99.58). Catalysed by heme oxygenase (biliverdin-IX-beta and delta-forming): IC761_03915.
- Cob(I)alamin => Cobamide coenzyme. ATP + Cob(I)alamin <=> Triphosphate + Cobamide coenzyme (R01492, EC 2.5.1.17). Catalysed by cob(I)alamin adenosyltransferase: IC761_33070; cob(I)alamin adenosyltransferase: cobO.
- Cobinamide => Adenosyl cobinamide. ATP + Cobinamide <=> Triphosphate + Adenosyl cobinamide (R07268, EC 2.5.1.17). Catalysed by cob(I)alamin adenosyltransferase: IC761_33070; cob(I)alamin adenosyltransferase: cobO.

This pathway is Porphyrin metabolism - Bradyrhizobium commune.
KEGG pathway bcou00860
Class: Metabolism > Metabolism of cofactors and vitamins

Porphyrins are a group of chemical compounds with the backbone ring structure consisting of four linked pyrrole units. Metal complexes of porphyrins, as well as those of corrinoids with the one-carbon shorter ring structure, play important biological roles. They include iron-containing heme, magnesium-containing chlorophyll, nickel-containing coenzyme F430 and cobalt-containing cobamide (such as vitamin B12 coenzyme) as shown in this map.

Modules complete in this genome:
- Cobalamin biosynthesis, cobyrinate a,c-diamide => cobalamin (M00122)
- Cobalamin biosynthesis, aerobic, uroporphyrinogen III => precorrin 2 => cobyrinate a,c-diamide (M00925)
